# Coenzyme metabolism > lipoic acid biosynthesis > lipoate synthase

Organism: Zea mays
Source: MapMan bin assignment (PLAZA 5.0)

Genes assigned to this bin (1):
- LOC100279807 (Lipoyl synthase, mitochondrial)

Identifier: 7.15.1
Parent bin: Coenzyme metabolism > lipoic acid biosynthesis
